Amino acid metabolism > biosynthesis > shikimate family > tryptophan > tryptophan synthase heterodimer > subunit alpha
Anthoceros agrestis, MapMan bin assignment (PLAZA 5.0)

Identifier: 4.1.5.3.5.1
Parent bin: Amino acid metabolism > biosynthesis > shikimate family > tryptophan > tryptophan synthase heterodimer

Genes assigned to this bin (2):
- AagrBONN_evm.TU.Sc2ySwM_228.4558
- AagrBONN_evm.TU.Sc2ySwM_362.1628
